Pathway: Styrene degradation - Lysinibacillus fusiformis
KEGG pathway lfu00643
Organism: Lysinibacillus fusiformis (Prokaryotes > Bacteria > Bacilli > Lysinibacillus)
The steps and any description are KEGG's general ones. This genome's genes are matched to them by orthology.
Class: Metabolism > Xenobiotics biodegradation and metabolism

Reactions:
  Acrylamide => Acrylic acid. Acrylic acid + Ammonia <=> Acrylamide + H2O (R05551, EC 3.5.1.4). Catalysed by amidase: HR49_04900.
  3-Vinylcatechol => 2-Hydroxy-6-oxoocta-2,4,7-trienoate. 3-Vinylcatechol + Oxygen <=> 2-Hydroxy-6-oxoocta-2,4,7-trienoate (R05404, EC 1.13.11.2). Catalysed by catechol 2,3-dioxygenase: HR49_04155.
  2-Phenylacetamide => Phenylacetic acid. 2-Phenylacetamide + H2O <=> Phenylacetic acid + Ammonia (R02540, EC 3.5.1.4). Catalysed by amidase: HR49_04900.
